L-tryptophan biosynthesis in Hoylesella marshii DSM 16973 = JCM 13450

Class: Amino-acid biosynthesis. Proteins placed by automatic annotation (unreviewed entries).

Sub-pathway: L-tryptophan from chorismate
Step 3 of 5: phosphoribosylanthranilate isomerase (EC 5.3.1.24). Genes: trpF (HMPREF0658_1377, E0NT75)
  N-(5-phospho-beta-D-ribosyl)anthranilate = 1-(2-carboxyphenylamino)-1-deoxy-D-ribulose 5-phosphate [RHEA:21540]
